Organism: Acidomonas methanolica NBRC 104435. Proteins placed by automatic annotation (unreviewed entries).

Sub-pathway: 2-hydroxy-3-oxobutyl phosphate from D-ribulose 5-phosphate
Step 1 of 1: 3,4-dihydroxy-2-butanone-4-phosphate synthase (EC 4.1.99.12); GTP cyclohydrolase II (EC 3.5.4.25). Genes: ribA (Amme_033_006, A0A023D3E8)
  D-ribulose 5-phosphate = (2S)-2-hydroxy-3-oxobutyl phosphate + formate + H(+) [RHEA:18457]
  GTP + 4 H2O = 2,5-diamino-6-hydroxy-4-(5-phosphoribosylamino)-pyrimidine + formate + 2 phosphate + 3 H(+) [RHEA:23704]

Sub-pathway: riboflavin from 2-hydroxy-3-oxobutyl phosphate and 5-amino-6-(D-ribitylamino)uracil
Step 1 of 2: 6,7-dimethyl-8-ribityllumazine synthase (EC 2.5.1.78). Genes: ribH (Amme_033_007, A0A023D3E0)
  (2S)-2-hydroxy-3-oxobutyl phosphate + 5-amino-6-(D-ribitylamino)uracil = 6,7-dimethyl-8-(1-D-ribityl)lumazine + phosphate + 2 H2O + H(+) [RHEA:26152]

Not placed at a step:
Other members. Genes: Amme_033_004 (A0A023D4G5)

Pathway: riboflavin biosynthesis (cofactor biosynthesis) in Acidomonas methanolica NBRC 104435.
